EMBL GEMs Malonomonas rubra DSM 5091: Tyrosine, Tryptophan, and Phenylalanine Metabolism
Organism: Malonomonas rubra DSM 5091
24 reactions and 31 genes.
The model file names no subsystems; reactions are grouped by the subsystem or pathway that their identifiers have in BiGG, VMH, KEGG or MetaCyc, so a group may be only a fragment of its pathway.

reaction | equation | compartment | EC | gene rule | PMID
3-deoxy-D-arabino-heptulosonate 7-phosphate synthetase | D-Erythrose 4-phosphate + H2O + Phosphoenolpyruvate -> 2-Dehydro-3-deoxy-D-arabino-heptonate 7-phosphate + Phosphate | cytosol | 2.5.1.54 | WP_072904827.1 or WP_072908596.1 or WP_072909467.1 | -
3-dehydroquinate synthase | 2-Dehydro-3-deoxy-D-arabino-heptonate 7-phosphate -> 3-Dehydroquinate + Phosphate | cytosol | 4.2.3.4 | WP_072909552.1 | -
3-dehydroquinate dehydratase, irreversible | 3-Dehydroquinate -> 3-Dehydroshikimate + H2O | cytosol | 4.2.1.10 | WP_072909549.1 | -
Shikimate dehydrogenase | 3-Dehydroshikimate + H+ + Nicotinamide adenine dinucleotide phosphate - reduced <-> Nicotinamide adenine dinucleotide phosphate + Shikimate | cytosol | 1.1.1.282 | WP_072909859.1 | -
Shikimate kinase | ATP + Shikimate -> ADP + H+ + Shikimate 5-phosphate | cytosol | 2.7.1.71 | WP_072908616.1 or WP_072909858.1 | -
3-phosphoshikimate 1-carboxyvinyltransferase | Phosphoenolpyruvate + Shikimate 5-phosphate <-> 5-O-(1-Carboxyvinyl)-3-phosphoshikimate + Phosphate | cytosol | 2.5.1.19 | WP_072905141.1 | -
Chorismate synthase | 5-O-(1-Carboxyvinyl)-3-phosphoshikimate -> Chorismate + Phosphate | cytosol | 4.2.3.5 | WP_072907971.1 | -
Anthranilate synthase | Chorismate + L-Glutamine -> Anthranilate + L-Glutamate + H+ + Pyruvate | cytosol | 4.1.3.27 | WP_084091803.1 or (WP_072906594.1 and WP_072906598.1) | -
Anthranilate phosphoribosyltransferase | Anthranilate + 5-Phospho-alpha-D-ribose 1-diphosphate -> Diphosphate + N-(5-Phospho-D-ribosyl)anthranilate | cytosol | 2.4.2.18 | WP_072906589.1 | -
Phosphoribosylanthranilate isomerase (irreversible) | N-(5-Phospho-D-ribosyl)anthranilate -> 1-(2-Carboxyphenylamino)-1-deoxy-D-ribulose 5-phosphate | cytosol | 5.3.1.24 | WP_072906562.1 | -
Indole-3-glycerol-phosphate synthase | 1-(2-Carboxyphenylamino)-1-deoxy-D-ribulose 5-phosphate + H+ -> C'-(3-Indolyl)-glycerol 3-phosphate + CO2 + H2O | cytosol | 4.1.1.48 | WP_072906575.1 | -
Tryptophan synthase (indoleglycerol phosphate) | C'-(3-Indolyl)-glycerol 3-phosphate + L-Serine -> Glyceraldehyde 3-phosphate + H2O + L-Tryptophan | cytosol | 4.2.1.20 | (WP_072906556.1 and WP_072906560.1) or (WP_072906556.1 and WP_072906564.1) | -
Tryptophanase (L-tryptophan) | H2O + L-Tryptophan <-> Indole + Ammonium + Pyruvate | cytosol | 4.1.99.1 | - | -
Tryptophan synthase (indole) | Indole + L-Serine -> H2O + L-Tryptophan | cytosol | 4.2.1.20 | WP_072906560.1 | -
Phenylalanine transaminase | 2-Oxoglutarate + L-Phenylalanine <-> L-Glutamate + Phenylpyruvate | cytosol | 2.6.1.9 | WP_072904861.1 or WP_072905149.1 or WP_072908723.1 or WP_072909485.1 or WP_072909529.1 | -
Tyrosine transaminase | 2-Oxoglutarate + L-Tyrosine <-> 3-(4-Hydroxyphenyl)pyruvate + L-Glutamate | cytosol | 2.6.1.1, 2.6.1.5, 2.6.1.57 | WP_072904861.1 or WP_072905149.1 or WP_072908723.1 or WP_072909485.1 or WP_072909529.1 | -
Indolepyruvate ferredoxin oxidoreductase (hydroxyphenylpyvurate) | 3-(4-Hydroxyphenyl)pyruvate + Coenzyme A + Ferredoxin (oxidized form 4:2) <-> CO2 + H+ + 4 Hydroxyphenylacetyl CoA C29H42N7O18P3S + Ferredoxin (reduced form 4:2) | cytosol | - | (WP_072904762.1 and WP_072904763.1) or (WP_072909155.1 and WP_072909156.1) | -
Indolepyruvate ferredoxin oxidoreductase (phenylpyvurate) | Coenzyme A + Phenylpyruvate + Ferredoxin (oxidized form 4:2) <-> CO2 + H+ + Phenylacetyl-CoA + Ferredoxin (reduced form 4:2) | cytosol | - | (WP_072904762.1 and WP_072904763.1) or (WP_072909155.1 and WP_072909156.1) | -
Indolepyruvate ferredoxin oxidoreductase | Coenzyme A + Indolepyruvate + Ferredoxin (oxidized form 4:2) <-> CO2 + H+ + Ferredoxin (reduced form 4:2) + S-2-(indol-3-yl)acetyl-CoA | cytosol | - | (WP_072904762.1 and WP_072904763.1) or (WP_072909155.1 and WP_072909156.1) | -
Chorismate mutase | Chorismate -> Prephenate | cytosol | 5.4.99.5 | WP_072905145.1 or WP_072909206.1 | -
Prephenate dehydrogenase | Nicotinamide adenine dinucleotide + Prephenate -> 3-(4-Hydroxyphenyl)pyruvate + CO2 + Nicotinamide adenine dinucleotide - reduced | cytosol | 1.3.1.12 | WP_072905143.1 | -
Prephenate dehydratase | H+ + Prephenate -> CO2 + H2O + Phenylpyruvate | cytosol | 4.2.1.91 | WP_072905145.1 or WP_072909206.1 | -
Quinate dehydrogenase | Nicotinamide adenine dinucleotide + Quinate <-> 3-Dehydroquinate + 2 H+ + Nicotinamide adenine dinucleotide - reduced | cytosol | 1.1.1.282 | WP_072909859.1 | -
Indole 3 pyruvate decarboxylase | H+ + Indolepyruvate <-> CO2 + Indole 3 acetaldehyde | cytosol | 4.1.1.74 | - | -

Genes: WP_072906589.1, WP_084091803.1, WP_072906594.1, WP_072906598.1, WP_072905145.1, WP_072909206.1, WP_072907971.1, WP_072904827.1, WP_072908596.1, WP_072909467.1, WP_072909552.1, WP_072909549.1, WP_072906575.1, WP_072904762.1, WP_072904763.1, WP_072909155.1, WP_072909156.1, WP_072904861.1, WP_072905149.1, WP_072908723.1, WP_072909485.1, WP_072909529.1, WP_072905143.1, WP_072906562.1, WP_072905141.1, WP_072909859.1, WP_072908616.1, WP_072909858.1, WP_072906556.1, WP_072906560.1, WP_072906564.1